Clusters of the STRING functional association network
Organism: Streptomyces exfoliatus

Mixed, incl. Bacterial transcriptional activator domain, and LytR_cpsA_psr family: GCA_000725545_00476, GCA_000725545_00525, GCA_000725545_01475, GCA_000725545_01476, GCA_000725545_02116, GCA_000725545_02117, GCA_000725545_02174, GCA_000725545_02759, GCA_000725545_02760, GCA_000725545_02761, GCA_000725545_03227, GCA_000725545_03356, GCA_000725545_03661, GCA_000725545_03662, GCA_000725545_03889, GCA_000725545_03890, GCA_000725545_03891, GCA_000725545_03958, GCA_000725545_05361, GCA_000725545_05993, GCA_000725545_05998, GCA_000725545_06110, GCA_000725545_06444, GCA_000725545_06451, GCA_000725545_06934
Mixed, incl. Bacterial transcriptional activator domain, and LytR_cpsA_psr family: GCA_000725545_00476, GCA_000725545_00525, GCA_000725545_01475, GCA_000725545_01476, GCA_000725545_02759, GCA_000725545_02760, GCA_000725545_02761, GCA_000725545_03227, GCA_000725545_03356, GCA_000725545_03889, GCA_000725545_03890, GCA_000725545_03891, GCA_000725545_03958, GCA_000725545_05361, GCA_000725545_05998, GCA_000725545_06444, GCA_000725545_06451, GCA_000725545_06934
Mixed, incl. Bacterial transcriptional activator domain, and DNA binding domain with preference for A/T rich regions: GCA_000725545_00476, GCA_000725545_00525, GCA_000725545_01475, GCA_000725545_01476, GCA_000725545_03227, GCA_000725545_03356, GCA_000725545_03958, GCA_000725545_05361, GCA_000725545_05998, GCA_000725545_06444, GCA_000725545_06451, GCA_000725545_06934
Bacterial transcriptional activator domain, and AAA ATPase domain: GCA_000725545_03227, GCA_000725545_03356, GCA_000725545_03958, GCA_000725545_05998, GCA_000725545_06444, GCA_000725545_06451
Mixed, incl. Lipid glycosylation, and Bacterial transcriptional activator domain: GCA_000725545_02116, GCA_000725545_02117, GCA_000725545_02174, GCA_000725545_03661, GCA_000725545_03662, GCA_000725545_05993, GCA_000725545_06110
Mostly uncharacterized, incl. Lactoylglutathione lyase activity, and Heterophilic cell-cell adhesion via plasma membrane cell adhesion molecules: GCA_000725545_05110, GCA_000725545_05111, GCA_000725545_05112, GCA_000725545_05113, GCA_000725545_05114, GCA_000725545_05115, GCA_000725545_05116, GCA_000725545_05117, GCA_000725545_05118, GCA_000725545_05462, GCA_000725545_05463, GCA_000725545_05464, GCA_000725545_05469, GCA_000725545_05470
Mixed, incl. Lactoylglutathione lyase activity, and Thiazole synthase activity: GCA_000725545_05110, GCA_000725545_05111, GCA_000725545_05112, GCA_000725545_05113, GCA_000725545_05114
Mixed, incl. Heterophilic cell-cell adhesion via plasma membrane cell adhesion molecules, and Glyoxalase/Bleomycin resistance protein/Dioxygenase superfamily: GCA_000725545_05462, GCA_000725545_05463, GCA_000725545_05464, GCA_000725545_05469, GCA_000725545_05470
Mostly uncharacterized, incl. DJ-1/PfpI family, and Berberine and berberine like: GCA_000725545_00216, GCA_000725545_01311, GCA_000725545_01312, GCA_000725545_01314, GCA_000725545_01316, GCA_000725545_01317, GCA_000725545_01794, GCA_000725545_01795, GCA_000725545_01796, GCA_000725545_01873, GCA_000725545_01874, GCA_000725545_01875, GCA_000725545_01876, GCA_000725545_01877, GCA_000725545_01896, GCA_000725545_01951, GCA_000725545_02317, GCA_000725545_02318, GCA_000725545_02319, GCA_000725545_03038, GCA_000725545_03353, GCA_000725545_04265, GCA_000725545_05131, GCA_000725545_05132, GCA_000725545_05999, GCA_000725545_06542, GCA_000725545_06592, GCA_000725545_06593
Mostly uncharacterized, incl. Glyoxalase/Bleomycin resistance protein/Dioxygenase superfamily, and Berberine and berberine like: GCA_000725545_00216, GCA_000725545_01311, GCA_000725545_01312, GCA_000725545_01314, GCA_000725545_01316, GCA_000725545_01317, GCA_000725545_01951, GCA_000725545_02317, GCA_000725545_02318, GCA_000725545_02319, GCA_000725545_03353, GCA_000725545_05131, GCA_000725545_05132, GCA_000725545_06542, GCA_000725545_06592, GCA_000725545_06593
Mixed, incl. Glyoxalase/Bleomycin resistance protein/Dioxygenase superfamily, and NAD(P)H-binding: GCA_000725545_00216, GCA_000725545_01951, GCA_000725545_02317, GCA_000725545_02318, GCA_000725545_02319, GCA_000725545_03353, GCA_000725545_05131, GCA_000725545_05132, GCA_000725545_06542, GCA_000725545_06592, GCA_000725545_06593
Mixed, incl. NAD(P)H-binding , and DJ-1/PfpI family: GCA_000725545_02317, GCA_000725545_02318, GCA_000725545_02319, GCA_000725545_05131, GCA_000725545_05132, GCA_000725545_06542
Glyoxalase/Bleomycin resistance protein/Dioxygenase superfamily, and Dihydrofolate reductase activity: GCA_000725545_00216, GCA_000725545_01951, GCA_000725545_03353, GCA_000725545_06592, GCA_000725545_06593
Mixed, incl. Berberine and berberine like , and Helix_turn_helix, Lux Regulon: GCA_000725545_01311, GCA_000725545_01312, GCA_000725545_01314, GCA_000725545_01316, GCA_000725545_01317
Mixed, incl. Phosphoribosyl transferase domain, and DJ-1/PfpI family: GCA_000725545_01794, GCA_000725545_01795, GCA_000725545_01796, GCA_000725545_01873, GCA_000725545_01874, GCA_000725545_01875, GCA_000725545_01876, GCA_000725545_01877, GCA_000725545_01896, GCA_000725545_03038, GCA_000725545_04265, GCA_000725545_05999
Berberine and berberine like , and Phosphoribosyl transferase domain: GCA_000725545_01873, GCA_000725545_01896, GCA_000725545_03038, GCA_000725545_04265, GCA_000725545_05999
Mixed, incl. Sigma-70, region 4, and YCII-related domain: GCA_000725545_00632, GCA_000725545_00633, GCA_000725545_00643, GCA_000725545_00644, GCA_000725545_00645, GCA_000725545_00646, GCA_000725545_00647, GCA_000725545_00681, GCA_000725545_00766, GCA_000725545_00767, GCA_000725545_00860, GCA_000725545_01487, GCA_000725545_01550, GCA_000725545_01551, GCA_000725545_01977, GCA_000725545_02512, GCA_000725545_02517, GCA_000725545_02680, GCA_000725545_02681, GCA_000725545_02959, GCA_000725545_02960, GCA_000725545_03822, GCA_000725545_03823, GCA_000725545_03824, GCA_000725545_04039, GCA_000725545_05781, GCA_000725545_05857, GCA_000725545_05858, GCA_000725545_05859, GCA_000725545_05860, GCA_000725545_06424, GCA_000725545_06619
Mixed, incl. Sigma-70, region 4, and YCII-related domain: GCA_000725545_00632, GCA_000725545_00681, GCA_000725545_00766, GCA_000725545_00767, GCA_000725545_00860, GCA_000725545_01487, GCA_000725545_01550, GCA_000725545_01551, GCA_000725545_01977, GCA_000725545_02512, GCA_000725545_02517, GCA_000725545_02680, GCA_000725545_02681, GCA_000725545_02959, GCA_000725545_02960, GCA_000725545_03822, GCA_000725545_03823, GCA_000725545_03824, GCA_000725545_04039, GCA_000725545_05781, GCA_000725545_05857, GCA_000725545_05858, GCA_000725545_05859, GCA_000725545_05860, GCA_000725545_06424, GCA_000725545_06619
Mixed, incl. YCII-related domain, and Activator of Hsp90 ATPase homolog 1-like protein: GCA_000725545_00681, GCA_000725545_01550, GCA_000725545_01551, GCA_000725545_02512, GCA_000725545_02680, GCA_000725545_02681, GCA_000725545_02959, GCA_000725545_02960, GCA_000725545_05781, GCA_000725545_06424, GCA_000725545_06619
YCII-related domain, and Regulation of locomotion: GCA_000725545_01550, GCA_000725545_01551, GCA_000725545_02680, GCA_000725545_02681, GCA_000725545_02959, GCA_000725545_02960
Mixed, incl. Carboxymuconolactone decarboxylase family, and Sigma-70, region 4: GCA_000725545_00632, GCA_000725545_00766, GCA_000725545_00767, GCA_000725545_00860, GCA_000725545_01487, GCA_000725545_01977, GCA_000725545_02517, GCA_000725545_04039, GCA_000725545_05857, GCA_000725545_05858, GCA_000725545_05859, GCA_000725545_05860
Mixed, incl. Carboxymuconolactone decarboxylase family, and Domain of unknown function (DUF4440): GCA_000725545_00632, GCA_000725545_00860, GCA_000725545_01487, GCA_000725545_01977, GCA_000725545_02517, GCA_000725545_04039
Mixed, incl. Bacterial low temperature requirement A protein (LtrA), and DoxX-like family: GCA_000725545_00633, GCA_000725545_00643, GCA_000725545_00644, GCA_000725545_00645, GCA_000725545_00646, GCA_000725545_00647
Mixed, incl. Aminotransferase class I and II, and Cellular response to iron ion starvation: GCA_000725545_00242, GCA_000725545_00243, GCA_000725545_00244, GCA_000725545_00464, GCA_000725545_00465, GCA_000725545_00467, GCA_000725545_00629, GCA_000725545_00960, GCA_000725545_00961, GCA_000725545_01425, GCA_000725545_01426, GCA_000725545_01427, GCA_000725545_01428, GCA_000725545_01429, GCA_000725545_02885, GCA_000725545_02886, GCA_000725545_02887, GCA_000725545_02890, GCA_000725545_02891, GCA_000725545_02892, GCA_000725545_03854, GCA_000725545_03882, GCA_000725545_03883, GCA_000725545_03885, GCA_000725545_04041, GCA_000725545_04042, GCA_000725545_04043, GCA_000725545_04044, GCA_000725545_04045, GCA_000725545_04046, GCA_000725545_06191, GCA_000725545_06661, GCA_000725545_06662
Mixed, incl. Aminotransferase class I and II, and PAC2 family: GCA_000725545_00242, GCA_000725545_00243, GCA_000725545_00244, GCA_000725545_00464, GCA_000725545_00465, GCA_000725545_00467, GCA_000725545_00960, GCA_000725545_00961, GCA_000725545_02885, GCA_000725545_02886, GCA_000725545_02887, GCA_000725545_02890, GCA_000725545_02891, GCA_000725545_02892, GCA_000725545_03854, GCA_000725545_03882, GCA_000725545_03883, GCA_000725545_03885, GCA_000725545_06661, GCA_000725545_06662
Mixed, incl. Aminotransferase class I and II, and PAC2 family: GCA_000725545_00242, GCA_000725545_00243, GCA_000725545_00244, GCA_000725545_00464, GCA_000725545_00465, GCA_000725545_00467, GCA_000725545_00960, GCA_000725545_00961, GCA_000725545_02885, GCA_000725545_02886, GCA_000725545_02887, GCA_000725545_02890, GCA_000725545_02891, GCA_000725545_02892, GCA_000725545_03854
Phosphoenolpyruvate phosphomutase, and Aminotransferase class I and II: GCA_000725545_00960, GCA_000725545_00961, GCA_000725545_02890, GCA_000725545_02891, GCA_000725545_02892, GCA_000725545_03854
Mixed, incl. PAC2 family, and Tetratricopeptide repeat: GCA_000725545_00242, GCA_000725545_00243, GCA_000725545_00244, GCA_000725545_00464, GCA_000725545_00465, GCA_000725545_00467
Oxidoreduction-driven active transmembrane transporter activity, and Ubiquinone: GCA_000725545_00035, GCA_000725545_00038, GCA_000725545_00039, GCA_000725545_00291, GCA_000725545_00292, GCA_000725545_00293, GCA_000725545_00295, GCA_000725545_00296, GCA_000725545_00297, GCA_000725545_00298, GCA_000725545_00299, GCA_000725545_00497, GCA_000725545_00519, GCA_000725545_00522, GCA_000725545_00770, GCA_000725545_00955, GCA_000725545_02104, GCA_000725545_02105, GCA_000725545_02301, GCA_000725545_02407, GCA_000725545_02571, GCA_000725545_02572, GCA_000725545_02573, GCA_000725545_02574, GCA_000725545_02575, GCA_000725545_02576, GCA_000725545_02577, GCA_000725545_02578, GCA_000725545_02579, GCA_000725545_02580, GCA_000725545_02581, GCA_000725545_02582, GCA_000725545_02583, GCA_000725545_02584, GCA_000725545_02610, GCA_000725545_02611, GCA_000725545_02612, GCA_000725545_02613, GCA_000725545_02614, GCA_000725545_02615, GCA_000725545_02616, GCA_000725545_02617, GCA_000725545_02618, GCA_000725545_02619, GCA_000725545_02977, GCA_000725545_03042, GCA_000725545_03132, GCA_000725545_03531, GCA_000725545_04232, GCA_000725545_04347, GCA_000725545_04361, GCA_000725545_04733, GCA_000725545_05650, GCA_000725545_05850, GCA_000725545_06088, GCA_000725545_06527, GCA_000725545_06668
Mixed, incl. MFS/sugar transport protein, and Protein phosphopantetheinylation: GCA_000725545_03882, GCA_000725545_03883, GCA_000725545_03885, GCA_000725545_06661, GCA_000725545_06662
Mixed, incl. Pyridoxamine 5-phosphate oxidase, and HPP family: GCA_000725545_00629, GCA_000725545_01425, GCA_000725545_01426, GCA_000725545_01427, GCA_000725545_01428, GCA_000725545_01429, GCA_000725545_04041, GCA_000725545_04042, GCA_000725545_04043, GCA_000725545_04044, GCA_000725545_04045, GCA_000725545_04046, GCA_000725545_06191
Mixed, incl. HPP family, and Putative stress-induced transcription regulator: GCA_000725545_01425, GCA_000725545_01426, GCA_000725545_01427, GCA_000725545_01428, GCA_000725545_01429
Mixed, incl. Phosphoglycerate mutase family, and Cellular response to iron ion starvation: GCA_000725545_04042, GCA_000725545_04043, GCA_000725545_04044, GCA_000725545_04045, GCA_000725545_04046
Oxidoreduction-driven active transmembrane transporter activity, and Ubiquinone: GCA_000725545_00291, GCA_000725545_00292, GCA_000725545_00293, GCA_000725545_00295, GCA_000725545_00296, GCA_000725545_00297, GCA_000725545_00298, GCA_000725545_00299, GCA_000725545_00497, GCA_000725545_00519, GCA_000725545_00522, GCA_000725545_00770, GCA_000725545_00955, GCA_000725545_02104, GCA_000725545_02105, GCA_000725545_02407, GCA_000725545_02571, GCA_000725545_02572, GCA_000725545_02573, GCA_000725545_02574, GCA_000725545_02575, GCA_000725545_02576, GCA_000725545_02577, GCA_000725545_02578, GCA_000725545_02579, GCA_000725545_02580, GCA_000725545_02581, GCA_000725545_02582, GCA_000725545_02583, GCA_000725545_02584, GCA_000725545_02610, GCA_000725545_02611, GCA_000725545_02612, GCA_000725545_02613, GCA_000725545_02614, GCA_000725545_02615, GCA_000725545_02616, GCA_000725545_02617, GCA_000725545_02618, GCA_000725545_02619, GCA_000725545_02977, GCA_000725545_03042, GCA_000725545_03132, GCA_000725545_03531, GCA_000725545_04232, GCA_000725545_04347, GCA_000725545_04733, GCA_000725545_05650, GCA_000725545_05850, GCA_000725545_06088, GCA_000725545_06527, GCA_000725545_06668
Oxidoreductase activity, acting on NAD(P)H, quinone or similar compound as acceptor, and NmrA-like family: GCA_000725545_00295, GCA_000725545_02407, GCA_000725545_02571, GCA_000725545_02572, GCA_000725545_02573, GCA_000725545_02574, GCA_000725545_02575, GCA_000725545_02576, GCA_000725545_02577, GCA_000725545_02578, GCA_000725545_02579, GCA_000725545_02580, GCA_000725545_02581, GCA_000725545_02582, GCA_000725545_02583, GCA_000725545_02584, GCA_000725545_02610, GCA_000725545_02611, GCA_000725545_02612, GCA_000725545_02613, GCA_000725545_02614, GCA_000725545_02615, GCA_000725545_02616, GCA_000725545_02617, GCA_000725545_02618, GCA_000725545_02619, GCA_000725545_02977, GCA_000725545_03042, GCA_000725545_03132, GCA_000725545_03531, GCA_000725545_04347, GCA_000725545_04733, GCA_000725545_05650, GCA_000725545_05850, GCA_000725545_06088, GCA_000725545_06668
Mostly uncharacterized, incl. Short C-terminal domain, and Domain of Unknown Function (DUF1206): GCA_000725545_00006, GCA_000725545_00007, GCA_000725545_00008, GCA_000725545_00009, GCA_000725545_00010, GCA_000725545_00206, GCA_000725545_00207, GCA_000725545_00208, GCA_000725545_00924, GCA_000725545_01650, GCA_000725545_01802, GCA_000725545_03078, GCA_000725545_03140, GCA_000725545_03150, GCA_000725545_03265, GCA_000725545_03266, GCA_000725545_03267, GCA_000725545_03268, GCA_000725545_05070, GCA_000725545_05071, GCA_000725545_05072, GCA_000725545_05073, GCA_000725545_05074, GCA_000725545_05075, GCA_000725545_05076, GCA_000725545_05077, GCA_000725545_05078, GCA_000725545_05079, GCA_000725545_05080, GCA_000725545_05122, GCA_000725545_05672, GCA_000725545_05673, GCA_000725545_05674, GCA_000725545_05715, GCA_000725545_05716, GCA_000725545_05717, GCA_000725545_05718, GCA_000725545_05917, GCA_000725545_05918, GCA_000725545_05936, GCA_000725545_06029, GCA_000725545_06158, GCA_000725545_06159, GCA_000725545_06560, GCA_000725545_07030, GCA_000725545_07078
Mostly uncharacterized, incl. Short C-terminal domain, and Domain of Unknown Function (DUF1206): GCA_000725545_00006, GCA_000725545_00007, GCA_000725545_00008, GCA_000725545_00009, GCA_000725545_00010, GCA_000725545_00206, GCA_000725545_00207, GCA_000725545_00208, GCA_000725545_00924, GCA_000725545_01650, GCA_000725545_03078, GCA_000725545_03140, GCA_000725545_03150, GCA_000725545_03265, GCA_000725545_03266, GCA_000725545_03267, GCA_000725545_03268, GCA_000725545_05122, GCA_000725545_05672, GCA_000725545_05673, GCA_000725545_05674, GCA_000725545_05715, GCA_000725545_05716, GCA_000725545_05717, GCA_000725545_05718, GCA_000725545_05917, GCA_000725545_05918, GCA_000725545_05936, GCA_000725545_06029, GCA_000725545_06158, GCA_000725545_06159, GCA_000725545_06560, GCA_000725545_07030, GCA_000725545_07078
Mixed, incl. Short C-terminal domain, and Protein of unknown function (DUF1269): GCA_000725545_00006, GCA_000725545_00007, GCA_000725545_00008, GCA_000725545_00009, GCA_000725545_00010, GCA_000725545_00206, GCA_000725545_00207, GCA_000725545_00208, GCA_000725545_00924, GCA_000725545_03078, GCA_000725545_03140, GCA_000725545_03150, GCA_000725545_03265, GCA_000725545_03266, GCA_000725545_03267, GCA_000725545_03268, GCA_000725545_05122, GCA_000725545_05672, GCA_000725545_05673, GCA_000725545_05674, GCA_000725545_05917, GCA_000725545_05918, GCA_000725545_06158, GCA_000725545_06159, GCA_000725545_07078
Mixed, incl. Short C-terminal domain, and Protein of unknown function (DUF1269): GCA_000725545_00006, GCA_000725545_00007, GCA_000725545_00008, GCA_000725545_00009, GCA_000725545_00010, GCA_000725545_00924, GCA_000725545_03078, GCA_000725545_03140, GCA_000725545_03150, GCA_000725545_03265, GCA_000725545_03266, GCA_000725545_03267, GCA_000725545_03268, GCA_000725545_05122, GCA_000725545_05917, GCA_000725545_05918, GCA_000725545_06158, GCA_000725545_06159, GCA_000725545_07078
Mixed, incl. Short C-terminal domain, and Ion channel: GCA_000725545_00006, GCA_000725545_00007, GCA_000725545_00008, GCA_000725545_00009, GCA_000725545_00010, GCA_000725545_03078, GCA_000725545_03140, GCA_000725545_03150, GCA_000725545_05917, GCA_000725545_05918, GCA_000725545_06158, GCA_000725545_06159
